Protein translocation > endoplasmic reticulum
Solanum tuberosum, MapMan bin assignment (PLAZA 5.0)

Identifier: 23.3
Parent bin: Protein translocation
Child terms with annotated genes: Protein translocation > endoplasmic reticulum > co-translational insertion system (26); Protein translocation > endoplasmic reticulum > GET post-translational insertion system (7)

Protein translocation > endoplasmic reticulum > co-translational insertion system (26):
LOC102596993, LOC102583678, LOC102597552, PGSC0003DMG400002680, LOC102586149, PGSC0003DMG402009494, LOC102603715, PGSC0003DMG400017991, PGSC0003DMG400006994, LOC102601905, PGSC0003DMG400032494, LOC102601603, PGSC0003DMG400020871, LOC102580277, LOC102604490, PGSC0003DMG400024126, PGSC0003DMG400007339, LOC102595104, PGSC0003DMG400024133, LOC102596779, LOC102601948, LOC102594494, LOC102596929, PGSC0003DMG400019832, LOC102598588,
LOC102582241

Protein translocation > endoplasmic reticulum > GET post-translational insertion system (7):
LOC102580025, LOC102590172, LOC102593949, LOC102598324, LOC102598603, PGSC0003DMG400002241, PGSC0003DMG400017476
